Path2Models BMID000000141455: Metabolism of xenobiotics by cytochrome P450
Organism: Apis mellifera
31 reactions and 11 genes.
The model assigns no subsystems; reactions are grouped by the KEGG pathway of their KEGG reaction, so a group may be only a fragment of its pathway. Arrows are two-way because the pipeline did not curate directions.

reaction | equation | compartment | EC | gene rule | PMID
MNXR60365_i: 2-bromoacetaldehyde:glutathione S-(formylmethyl)transferase | H(+) + bromide + S-(Formylmethyl)glutathione ⇌ glutathione + 2-Bromoacetaldehyde | intracellular | 2.5.1.18 | GstD1 or LOC410837 or LOC552118 or LOC552314 | -
MNXR60364_i: 1,2-dibromoethane:glutathione ethylenetransferase (episulfonium-forming) | 2 H(+) + 2 bromide + Glutathione episulfonium ion ⇌ H(+) + glutathione + 1,2-dibromoethane | intracellular | 2.5.1.18 | GstD1 or LOC410837 or LOC552118 or LOC552314 | -
MNXR42557_i: trichloroethene:glutathione S-(1,2-dichlorovinyl)transferase | H(+) + Cl(-) + DCVG ⇌ trichloroethene + glutathione | intracellular | 2.5.1.18 | GstD1 or LOC410837 or LOC552118 or LOC552314 | -
MNXR42537_i: 2,3-dihydro-2-S-glutathionyl-3-hydroxy bromobenzene glutathione-lyase (epoxide-forming) | Bromobenzene-2,3-oxide + glutathione ⇌ 2,3-Dihydro-2-S-glutathionyl-3-hydroxy bromobenzene | intracellular | 2.5.1.18 | GstD1 or LOC410837 or LOC552118 or LOC552314 | -
MNXR42551_i: 1,1-dichloroethylene-epoxide:glutathione S-(chloroepoxyethyl)transferase [2-(S-glutathionyl)acetyl-chloride-forming] | H(+) + Cl(-) + 2-(S-Glutathionyl)acetyl chloride ⇌ glutathione + 1,1-Dichloroethylene epoxide | intracellular | 2.5.1.18 | GstD1 or LOC410837 or LOC552118 or LOC552314 | -
MNXR42550_i: S-(2,2-dichloro-1-hydroxy)ethyl-glutathione 2,2-dichloroacetaldehyde-lyase (glutathione-forming) | 2,2-Dichloroacetaldehyde + glutathione ⇌ S-(2,2-Dichloro-1-hydroxy)ethyl glutathione | intracellular | 2.5.1.18 | GstD1 or LOC410837 or LOC552118 or LOC552314 | -
MNXR42552_i: chloroacetyl-chloride:glutathione S-chloroacetyltransferase | H(+) + Cl(-) + S-(2-Chloroacetyl)glutathione ⇌ Chloroacetyl chloride + glutathione | intracellular | 2.5.1.18 | GstD1 or LOC410837 or LOC552118 or LOC552314 | -
MNXR44005_i: 2-(S-glutathionyl)acetyl-chloride:glutathione 2-(S-glutathionyl)acetyltransferase | H(+) + Cl(-) + 2-(S-Glutathionyl)acetyl glutathione ⇌ glutathione + 2-(S-Glutathionyl)acetyl chloride | intracellular | 2.5.1.18 | GstD1 or LOC410837 or LOC552118 or LOC552314 | -
MNXR42536_i: 3,4-dihydro-3-hydroxy-4-S-glutathionyl bromobenzene glutathione-lyase (epoxide-forming) | Bromobenzene-3,4-oxide + glutathione ⇌ 3,4-Dihydro-3-hydroxy-4-S-glutathionyl bromobenzene | intracellular | 2.5.1.18 | GstD1 or LOC410837 or LOC552118 or LOC552314 | -
MNXR42507_i: 1-nitro-7-glutathionyl-8-hydroxy-7,8-dihydronaphthalene glutathione-lyase (epoxide-forming) | 1-Nitronaphthalene-7,8-oxide + glutathione ⇌ 1-Nitro-7-glutathionyl-8-hydroxy-7,8-dihydronaphthalene | intracellular | 2.5.1.18 | GstD1 or LOC410837 or LOC552118 or LOC552314 | -
MNXR42506_i: 1-nitro-7-hydroxy-8-glutathionyl-7,8-dihydronaphthalene glutathione-lyase (epoxide-forming) | 1-Nitronaphthalene-7,8-oxide + glutathione ⇌ 1-Nitro-7-hydroxy-8-glutathionyl-7,8-dihydronaphthalene | intracellular | 2.5.1.18 | GstD1 or LOC410837 or LOC552118 or LOC552314 | -
MNXR42508_i: 1-nitro-5-hydroxy-6-glutathionyl-5,6-dihydronaphthalene glutathione-lyase (epoxide-forming) | 1-Nitronaphthalene-5,6-oxide + glutathione ⇌ 1-Nitro-5-hydroxy-6-glutathionyl-5,6-dihydronaphthalene | intracellular | 2.5.1.18 | GstD1 or LOC410837 or LOC552118 or LOC552314 | -
MNXR42509_i: 1-nitro-5-glutathionyl-6-hydroxy-5,6-dihydronaphthalene glutathione-lyase (epoxide-forming) | 1-Nitronaphthalene-5,6-oxide + glutathione ⇌ 1-Nitro-5-glutathionyl-6-hydroxy-5,6-dihydronaphthalene | intracellular | 2.5.1.18 | GstD1 or LOC410837 or LOC552118 or LOC552314 | -
MNXR61138_i: glutathione-S-transferase | glutathione + aflatoxin B1 exo-8,9-epoxide ⇌ Aflatoxin B1exo-8,9-epoxide-GSH | intracellular | 2.5.1.18 | GstD1 or LOC410837 or LOC552118 or LOC552314 | -
MNXR42544_i: 7,8-dihydro-7-hydroxy-8-S-glutathionyl-benzo[a]pyrene hydrolase | H2O + 7,8-Dihydro-7-hydroxy-8-S-glutathionyl-benzo[a]pyrene ⇌ Benzo[a]pyrene-7,8-diol + glutathione | intracellular | 2.5.1.18 | GstD1 or LOC410837 or LOC552118 or LOC552314 | -
MNXR17133_i: benzo[a]pyrene-7,8-diol, NADPH:oxygen oxidoreductase (RH-hydroxylating or -epoxidizing) | H(+) + dioxygen + Benzo[a]pyrene-7,8-diol + NADPH ⇌ benzo[a]pyrene diol epoxide I + H2O + NADP(+) | intracellular | 1.14.14.1 | Cyp6as5 or LOC412209 | -
MNXR61134_i: R09404 | H(+) + aflatoxin B1 + dioxygen + NADPH ⇌ Aflatoxin Q1 + H2O + NADP(+) | intracellular | 1.14.14.1 | Cyp6as5 or LOC412209 | -
MNXR61137_i: R09408 | H2O + NADP(+) + aflatoxin B1 exo-8,9-epoxide ⇌ H(+) + aflatoxin B1 + dioxygen + NADPH | intracellular | 1.14.14.1 | Cyp6as5 or LOC412209 | -
MNXR17135_i: 9-hydroxybenzo[a]pyrene, NADPH:oxygen oxidoreductase (RH-hydroxylating or -epoxidizing) | H(+) + dioxygen + NADPH + 9-Hydroxybenzo[a]pyrene ⇌ 9-Hydroxybenzo[a]pyrene-4,5-oxide + H2O + NADP(+) | intracellular | 1.14.14.1 | Cyp6as5 or LOC412209 | -
MNXR17127_i: Benzpyrene, NADPH:oxygen oxidoreductase (RH-hydroxylating or -epoxidizing) | H2O + NADP(+) + Benzo[a]pyrene-9,10-oxide ⇌ H(+) + benzo[a]pyrene + dioxygen + NADPH | intracellular | 1.14.14.1 | Cyp6as5 or LOC412209 | -
MNXR17128_i: Benzpyrene,NADPH:oxygen oxidoreductase (RH-hydroxylating or -epoxidizing) | H2O + NADP(+) + Benzo[a]pyrene-7,8-oxide ⇌ H(+) + benzo[a]pyrene + dioxygen + NADPH | intracellular | 1.14.14.1 | Cyp6as5 or LOC412209 | -
MNXR17129_i: Benzpyrene,NADPH:oxygen oxidoreductase (RH-hydroxylating or -epoxidizing) | H2O + NADP(+) + Benzo[a]pyrene-4,5-oxide ⇌ H(+) + benzo[a]pyrene + dioxygen + NADPH | intracellular | 1.14.14.1 | Cyp6as5 or LOC412209 | -
MNXR17070_i: 1,2-Dihydronaphthalene-1,2-diol dehydrogenase | H(+) + NADPH + naphthalene-1,2-diol ⇌ (1R,2S)-1,2-dihydronaphthalene-1,2-diol + NADP(+) | intracellular | 1.3.1.20 | LOC412231 | -
MNXR42543_i: 4,5-dihydro-4-hydroxy-5-S-glutathionyl-benzo[a]pyrene glutathione-lyase (epoxide-forming) | glutathione + Benzo[a]pyrene-4,5-oxide ⇌ 4,5-Dihydro-4-hydroxy-5-S-glutathionyl-benzo[a]pyrene | intracellular | 2.5.1.18 | GstD1 or LOC410837 or LOC552118 or LOC552314 | -
MNXR42496_i: (1S)-hydroxy-(2S)-glutathionyl-1,2-dihydronaphthalene glutathione-lyase (epoxide-forming) | (1S,2R)-Naphthalene 1,2-oxide + glutathione ⇌ (1S)-Hydroxy-(2S)-glutathionyl-1,2-dihydronaphthalene | intracellular | 2.5.1.18 | GstD1 or LOC410837 or LOC552118 or LOC552314 | -
MNXR42495_i: (1R)-glutathionyl-(2R)-hydroxy-1,2-dihydronaphthalene glutathione-lyase (epoxide-forming) | (1S,2R)-Naphthalene 1,2-oxide + glutathione ⇌ (1R)-Glutathionyl-(2R)-hydroxy-1,2-dihydronaphthalene | intracellular | 2.5.1.18 | GstD1 or LOC410837 or LOC552118 or LOC552314 | -
MNXR42494_i: (1R)-hydroxy-(2R)-glutathionyl-1,2-dihydronaphthalene glutathione-lyase (epoxide-forming) | (1R,2S)-naphthalene 1,2-oxide + glutathione ⇌ (1R)-Hydroxy-(2R)-glutathionyl-1,2-dihydronaphthalene | intracellular | 2.5.1.18 | GstD1 or LOC410837 or LOC552118 or LOC552314 | -
MNXR60363_i: UDP-glucuronate beta-D-glucuronosyltransferase | H(+) + UDP + Urochloralic acid ⇌ 2,2,2-trichloroethanol + UDP-alpha-D-glucuronate(3-) | intracellular | 2.4.1.17 | LOC408788 or 409304 or LOC411021 | -
MNXR17153_i: trichloroethanol:NAD+ oxidoreductase | H2O + 2,2,2-trichloroethanol + NAD(+) ⇌ H(+) + NADH(2-) + chloral hydrate | intracellular | 1.1.1.1 | Fdh | -
MNXR61142_i: R09426 | H(+) + 4-(Methylnitrosamino)-1-(3-pyridyl)-1-butanol glucuronide + UDP ⇌ 4-(Methylnitrosamino)-1-(3-pyridyl)-1-butanol + UDP-alpha-D-glucuronate(3-) | intracellular | 2.4.1.17 | LOC408788 or 409304 or LOC411021 | -
MNXR61143_i: R09427 | UDP + NNAL-N-glucuronide ⇌ 4-(Methylnitrosamino)-1-(3-pyridyl)-1-butanol + UDP-alpha-D-glucuronate(3-) | intracellular | 2.4.1.17 | LOC408788 or 409304 or LOC411021 | -